A KEGG organism pathway
Organism: Thermanaerosceptrum fracticalcis (Prokaryotes > Bacteria > Clostridia > Thermanaerosceptrum)
Derived from the reference map by orthology, which does not show that the pathway is active here.

Reaction sequence 1
(1) D-Glyceraldehyde 3-phosphate + Pyruvate <=> 1-Deoxy-D-xylulose 5-phosphate. Pyruvate + D-Glyceraldehyde 3-phosphate <=> 1-Deoxy-D-xylulose 5-phosphate + CO2 (R05636, EC 2.2.1.7). Catalysed by 1-deoxy-D-xylulose-5-phosphate synthase: dxs (BR63_03950).
(2) 1-Deoxy-D-xylulose 5-phosphate => 2-C-Methyl-D-erythritol 4-phosphate. 2-C-Methyl-D-erythritol 4-phosphate + NADP+ <=> 1-Deoxy-D-xylulose 5-phosphate + NADPH + H+ (R05688, EC 1.1.1.267). Catalysed by 1-deoxy-D-xylulose-5-phosphate reductoisomerase: BR63_05055.
(3) 2-C-Methyl-D-erythritol 4-phosphate => 4-(Cytidine 5'-diphospho)-2-C-methyl-D-erythritol. 2-C-Methyl-D-erythritol 4-phosphate + CTP <=> 4-(Cytidine 5'-diphospho)-2-C-methyl-D-erythritol + Diphosphate (R05633, EC 2.7.7.60). Catalysed by 2-C-methyl-D-erythritol 4-phosphate cytidylyltransferase: ispD (BR63_14675).
(4) 4-(Cytidine 5'-diphospho)-2-C-methyl-D-erythritol => 2-Phospho-4-(cytidine 5'-diphospho)-2-C-methyl-D-erythritol. 4-(Cytidine 5'-diphospho)-2-C-methyl-D-erythritol + ATP <=> 2-Phospho-4-(cytidine 5'-diphospho)-2-C-methyl-D-erythritol + ADP (R05634, EC 2.7.1.148). Catalysed by 4-diphosphocytidyl-2-C-methyl-D-erythritol kinase: BR63_14320.
(5) 2-Phospho-4-(cytidine 5'-diphospho)-2-C-methyl-D-erythritol => 2-C-Methyl-D-erythritol 2,4-cyclodiphosphate. 2-Phospho-4-(cytidine 5'-diphospho)-2-C-methyl-D-erythritol <=> 2-C-Methyl-D-erythritol 2,4-cyclodiphosphate + CMP (R05637, EC 4.6.1.12). Catalysed by 2-C-methyl-D-erythritol 2,4-cyclodiphosphate synthase: BR63_14680.
(6) 2-C-Methyl-D-erythritol 2,4-cyclodiphosphate => 1-Hydroxy-2-methyl-2-butenyl 4-diphosphate. 2-C-Methyl-D-erythritol 2,4-cyclodiphosphate + 2 Reduced ferredoxin <=> 1-Hydroxy-2-methyl-2-butenyl 4-diphosphate + H2O + 2 Oxidized ferredoxin (R08689, EC 1.17.7.1). Catalysed by (E)-4-hydroxy-3-methylbut-2-enyl-diphosphate synthase: ispG (BR63_05045). Alternatively: 1-Hydroxy-2-methyl-2-butenyl 4-diphosphate + H2O + Oxidized flavodoxin <=> 2-C-Methyl-D-erythritol 2,4-cyclodiphosphate + Reduced flavodoxin (R10859, EC 1.17.7.3). Catalysed by (E)-4-hydroxy-3-methylbut-2-enyl-diphosphate synthase: ispG.
(7) 1-Hydroxy-2-methyl-2-butenyl 4-diphosphate => Isopentenyl diphosphate. 1-Hydroxy-2-methyl-2-butenyl 4-diphosphate + 2 Reduced ferredoxin + 2 H+ <=> Isopentenyl diphosphate + 2 Oxidized ferredoxin + H2O (R05884, EC 1.17.7.4). Catalysed by 4-hydroxy-3-methylbut-2-en-1-yl diphosphate reductase: BR63_04245.
(8) Isopentenyl diphosphate <=> Dimethylallyl diphosphate (R01123, EC 5.3.3.2). Catalysed by isopentenyl-diphosphate Delta-isomerase: BR63_04250, BR63_19075.

Reaction sequence 2
(1) Dimethylallyl diphosphate + Isopentenyl diphosphate => Geranyl diphosphate. Dimethylallyl diphosphate + Isopentenyl diphosphate <=> Diphosphate + Geranyl diphosphate (R01658, EC 2.5.1.1). Catalysed by geranylgeranyl diphosphate synthase, type II: BR63_03940.
(2) Geranyl diphosphate + Isopentenyl diphosphate => trans,trans-Farnesyl diphosphate. Geranyl diphosphate + Isopentenyl diphosphate <=> Diphosphate + trans,trans-Farnesyl diphosphate (R02003, EC 2.5.1.10). Catalysed by geranylgeranyl diphosphate synthase, type II: BR63_03940.
(3) trans,trans-Farnesyl diphosphate + Isopentenyl diphosphate => Geranylgeranyl diphosphate. trans,trans-Farnesyl diphosphate + Isopentenyl diphosphate <=> Diphosphate + Geranylgeranyl diphosphate (R02061, EC 2.5.1.29). Catalysed by geranylgeranyl diphosphate synthase, type II: BR63_03940.

Further reactions
- Acetyl-CoA <=> Acetoacetyl-CoA. 2 Acetyl-CoA <=> CoA + Acetoacetyl-CoA (R00238, EC 2.3.1.9). Catalysed by acetyl-CoA C-acetyltransferase: BR63_00570, BR63_02845, BR63_10715, BR63_15245.
- trans-Anhydromevalonate 5-phosphate => Isopentenyl phosphate. trans-Anhydromevalonate 5-phosphate <=> Isopentenyl phosphate + CO2 (R12895, EC 4.1.1.126). Catalysed by flavin prenyltransferase: BR63_07750.
- 1-Hydroxy-2-methyl-2-butenyl 4-diphosphate => Dimethylallyl diphosphate. Dimethylallyl diphosphate + 2 Oxidized ferredoxin + H2O <=> 1-Hydroxy-2-methyl-2-butenyl 4-diphosphate + 2 Reduced ferredoxin + 2 H+ (R08210, EC 1.17.7.4). Catalysed by 4-hydroxy-3-methylbut-2-en-1-yl diphosphate reductase: BR63_04245.
- trans,trans-Farnesyl diphosphate => di-trans,poly-cis-Undecaprenyl diphosphate. trans,trans-Farnesyl diphosphate + 8 Isopentenyl diphosphate <=> di-trans,poly-cis-Undecaprenyl diphosphate + 8 Diphosphate (R06447, EC 2.5.1.31). Catalysed by undecaprenyl diphosphate synthase: BR63_05070, BR63_18220.
- trans,trans-Farnesyl diphosphate => all-trans-Heptaprenyl diphosphate. trans,trans-Farnesyl diphosphate + 4 Isopentenyl diphosphate <=> all-trans-Heptaprenyl diphosphate + 4 Diphosphate (R09247, EC 2.5.1.30). Catalysed by heptaprenyl diphosphate synthase component 2: BR63_05940.

Compounds on the reference map, across all species
Pyruvate; Acetyl-CoA; D-Glyceraldehyde 3-phosphate; Isopentenyl diphosphate; Dimethylallyl diphosphate; Acetoacetyl-CoA; Geranyl diphosphate; Geranylgeranyl diphosphate; (S)-3-Hydroxy-3-methylglutaryl-CoA; (R)-Mevalonate; trans,trans-Farnesyl diphosphate; (R)-5-Phosphomevalonate; (2E,6E)-Farnesol; (R)-5-Diphosphomevalonate; all-trans-Hexaprenyl diphosphate; cis-1,4-Polyisoprene; 2-trans,6-trans-Farnesal; all-trans-Nonaprenyl diphosphate; all-trans-Octaprenyl diphosphate; all-trans-Heptaprenyl diphosphate; Protein C-terminal S-farnesyl-L-cysteine; di-trans,poly-cis-Undecaprenyl diphosphate; Protein C-terminal S-farnesyl-L-cysteine methyl ester; Phytyl diphosphate; ditrans,polycis-Polyprenyl diphosphate; Polyprenol; 2-C-Methyl-D-erythritol 4-phosphate; 4-(Cytidine 5'-diphospho)-2-C-methyl-D-erythritol; 2-Phospho-4-(cytidine 5'-diphospho)-2-C-methyl-D-erythritol; 1-Deoxy-D-xylulose 5-phosphate; 2-C-Methyl-D-erythritol 2,4-cyclodiphosphate; 1-Hydroxy-2-methyl-2-butenyl 4-diphosphate; Isoprene; 2-cis,6-trans-Farnesyl diphosphate; all-trans-Decaprenyl diphosphate; trans,octacis-Decaprenyl diphosphate; Farnesylcysteine; 2-cis,6-cis-Farnesyl diphosphate; tritrans,heptacis-Undecaprenyl diphosphate; trans,polycis-Polyprenyl diphosphate; S-Farnesyl protein; trans,trans-Farnesyl phosphate; Isopentenyl phosphate; (R)-Mevalonate 3-phosphate; (R)-Mevalonate 3,5-bisphosphate; trans-Anhydromevalonate 5-phosphate

The pathway described above: Terpenoid backbone biosynthesis - Thermanaerosceptrum fracticalcis
KEGG pathway tfr00900
Class: Metabolism > Metabolism of terpenoids and polyketides

Terpenoids, also known as isoprenoids, are a large class of natural products consisting of isoprene (C5) units. There are two biosynthetic pathways, the mevalonate pathway and the non-mevalonate pathway or the MEP/DOXP pathway, for the terpenoid building blocks: isopentenyl diphosphate (IPP) and dimethylallyl diphosphate (DMAPP). The action of prenyltransferases then generates higher-order building blocks: geranyl diphosphate (GPP), farsenyl diphosphate (FPP), and geranylgeranyl diphosphate (GGPP), which are the precursors of monoterpenoids (C10), sesquiterpenoids (C15), and diterpenoids (C20), respectively. Condensation of these building blocks gives rise to the precursors of sterols (C30) and carotenoids (C40). The MEP/DOXP pathway is absent in higher animals and fungi, but in green plants the MEP/DOXP and mevalonate pathways co-exist in separate cellular compartments. The MEP/DOXP pathway, operating in the plastids, is responsible for the formation of essential oil monoterpenes and linalyl acetate, some sesquiterpenes, diterpenes, and carotenoids and phytol. The mevalonate pathway, operating in the cytosol, gives rise to triterpenes, sterols, and most sesquiterpenes.

Modules complete in this genome
- C10-C20 isoprenoid biosynthesis, bacteria (M00364)
- C5 isoprenoid biosynthesis, non-mevalonate pathway (M00096)

Related pathways
- Glycolysis / Gluconeogenesis; Ubiquinone and other terpenoid-quinone biosynthesis; Cysteine and methionine metabolism
